AGORA2 Reyranella soli NBRC 108950: Lysine metabolism
Organism: Reyranella soli NBRC 108950
9 reactions and 13 genes.

1. Delta1-piperideine-2-carboxylate reductase (1PPDCRx), EC 1.5.1.21
   L-pipecolic acid + NAD+ ⇌ 1-piperideine-2-carboxylate + H+ + NADH  (cytosol)
   Genes: Reyranella_soli_NBRC_108950__.RAST.CDS.9194

2. Delta1-piperideine-2-carboxylate reductase (1PPDCRy), EC 1.5.1.21
   L-pipecolic acid + NADP+ ⇌ 1-piperideine-2-carboxylate + H+ + NADPH  (cytosol)
   Genes: Reyranella_soli_NBRC_108950__.RAST.CDS.9194

3. N-acetyl-L,L-diaminopimelate deacetylase (DAPDA), EC 3.5.1.47
   H2O + N6-Acetyl-LL-2,6-diaminoheptanedioate ⇌ LL-2,6-Diaminoheptanedioate + Acetate  (cytosol)
   Genes: Reyranella_soli_NBRC_108950__.RAST.CDS.1629 or Reyranella_soli_NBRC_108950__.RAST.CDS.2794 or Reyranella_soli_NBRC_108950__.RAST.CDS.5115 or Reyranella_soli_NBRC_108950__.RAST.CDS.7384

4. diaminopimelate epimerase (DAPE), EC 5.1.1.7
   LL-2,6-Diaminoheptanedioate ⇌ meso-2,6-Diaminoheptanedioate  (cytosol)
   Genes: Reyranella_soli_NBRC_108950__.RAST.CDS.3047

5. diaminopimelate decarboxylase (DAPDC), EC 4.1.1.20
   meso-2,6-Diaminoheptanedioate + H+ → CO2 + L-lysine  (cytosol)
   Genes: Reyranella_soli_NBRC_108950__.RAST.CDS.2354 or Reyranella_soli_NBRC_108950__.RAST.CDS.6276

6. Lysine 2,3-aminomutase (EC 5.4.3.2) (LYSAM)
   L-lysine ⇌ (3S)-3,6-Diaminohexanoate  (cytosol)
   Genes: Reyranella_soli_NBRC_108950__.RAST.CDS.6164

7. L-2-Amino-6-oxopimelate conversion to 2,3,4,5-Tetrahydrodipicolinate (spontaneous) (L2A6ODs)
   L-2-Amino-6-oxopimelate → H2O + H+ + 2,3,4,5-Tetrahydrodipicolinate  (cytosol)

8. tetrahydrodipicolinate succinylase (THDPS), EC 2.3.1.117
   H2O + Succinyl-CoA + 2,3,4,5-Tetrahydrodipicolinate → CoA + N-Succinyl-2-L-amino-6-oxoheptanedioate  (cytosol)
   Genes: Reyranella_soli_NBRC_108950__.RAST.CDS.5218 or Reyranella_soli_NBRC_108950__.RAST.CDS.6275 or Reyranella_soli_NBRC_108950__.RAST.CDS.7778

9. succinyl-diaminopimelate desuccinylase (SDPDS), EC 3.5.1.18
   H2O + N-Succinyl-LL-2,6-diaminoheptanedioate → LL-2,6-Diaminoheptanedioate + Succinate  (cytosol)
   Genes: Reyranella_soli_NBRC_108950__.RAST.CDS.7254

Genes: Reyranella_soli_NBRC_108950__.RAST.CDS.9194, Reyranella_soli_NBRC_108950__.RAST.CDS.1629, Reyranella_soli_NBRC_108950__.RAST.CDS.2794, Reyranella_soli_NBRC_108950__.RAST.CDS.5115, Reyranella_soli_NBRC_108950__.RAST.CDS.7384, Reyranella_soli_NBRC_108950__.RAST.CDS.2354, Reyranella_soli_NBRC_108950__.RAST.CDS.6276, Reyranella_soli_NBRC_108950__.RAST.CDS.3047, Reyranella_soli_NBRC_108950__.RAST.CDS.6164, Reyranella_soli_NBRC_108950__.RAST.CDS.7254, Reyranella_soli_NBRC_108950__.RAST.CDS.5218, Reyranella_soli_NBRC_108950__.RAST.CDS.6275, Reyranella_soli_NBRC_108950__.RAST.CDS.7778